Nitrotoluene degradation - Vreelandella venusta MA-ZP17-13
KEGG pathway hvn00633
Organism: Vreelandella venusta MA-ZP17-13 (Prokaryotes > Bacteria > other Gammaproteobacteria > Vreelandella)
Projected from a reference pathway through KEGG orthologs, so not all of it need apply to this organism.
Class: Metabolism > Xenobiotics biodegradation and metabolism

Reactions:
- Trinitrotoluene => 4-Hydroxylamino-2,6-dinitrotoluene. Trinitrotoluene + 2 NADPH + 2 H+ <=> 4-Hydroxylamino-2,6-dinitrotoluene + 2 NADP+ + H2O (R08014, EC 1.-.-.-). Catalysed by N-ethylmaleimide reductase: EI420_14895, EI420_17810.
- Trinitrotoluene => 4-Hydroxylamino-2,6-dinitrotoluene. Trinitrotoluene + 2 NADH + 2 H+ <=> 4-Hydroxylamino-2,6-dinitrotoluene + 2 NAD+ + H2O (R08017, EC 1.-.-.-). Catalysed by N-ethylmaleimide reductase: EI420_14895, EI420_17810.
- Trinitrotoluene => 2-Hydroxylamino-4,6-dinitrotoluene. Trinitrotoluene + 2 NADH + 2 H+ <=> 2-Hydroxylamino-4,6-dinitrotoluene + 2 NAD+ + H2O (R08042, EC 1.-.-.-). Catalysed by N-ethylmaleimide reductase: EI420_14895, EI420_17810.
